A KEGG organism pathway
Organism: Acetobacterium malicum subsp. dehalogenans (Prokaryotes > Bacteria > Clostridia > Acetobacterium)
Derived from the reference map by orthology, which does not show that the pathway is active here.
Only part of this genome's gene assignments is listed here.

Reactions
  Acetyl-[acyl-carrier protein] + Malonyl-[acyl-carrier protein] => Acetoacetyl-[acp]. Acetyl-[acyl-carrier protein] + Malonyl-[acyl-carrier protein] <=> Acetoacetyl-[acp] + CO2 + Acyl-carrier protein (R04355, EC 2.3.1.179). Catalysed by 3-oxoacyl-[acyl-carrier-protein] synthase II: fabF (ACIUZZ_09065).
  Butyryl-[acp] + Malonyl-[acyl-carrier protein] => 3-Oxohexanoyl-[acp]. Butyryl-[acp] + Malonyl-[acyl-carrier protein] <=> 3-Oxohexanoyl-[acp] + CO2 + Acyl-carrier protein (R04952, EC 2.3.1.179). Catalysed by 3-oxoacyl-[acyl-carrier-protein] synthase II: fabF.
  Hexanoyl-[acp] + Malonyl-[acyl-carrier protein] => 3-Oxooctanoyl-[acp]. Hexanoyl-[acp] + Malonyl-[acyl-carrier protein] <=> 3-Oxooctanoyl-[acp] + CO2 + Acyl-carrier protein (R04957, EC 2.3.1.179). Catalysed by 3-oxoacyl-[acyl-carrier-protein] synthase II: fabF.
  Octanoyl-[acp] + Malonyl-[acyl-carrier protein] => 3-Oxodecanoyl-[acp]. Octanoyl-[acp] + Malonyl-[acyl-carrier protein] <=> 3-Oxodecanoyl-[acp] + CO2 + Acyl-carrier protein (R04960, EC 2.3.1.179). Catalysed by 3-oxoacyl-[acyl-carrier-protein] synthase II: fabF.
  Decanoyl-[acp] + Malonyl-[acyl-carrier protein] => 3-Oxododecanoyl-[acp]. Decanoyl-[acp] + Malonyl-[acyl-carrier protein] <=> 3-Oxododecanoyl-[acp] + CO2 + Acyl-carrier protein (R04963, EC 2.3.1.179). Catalysed by 3-oxoacyl-[acyl-carrier-protein] synthase II: fabF.
  Dodecanoyl-[acyl-carrier protein] + Malonyl-[acyl-carrier protein] => 3-Oxotetradecanoyl-[acp]. Dodecanoyl-[acyl-carrier protein] + Malonyl-[acyl-carrier protein] <=> 3-Oxotetradecanoyl-[acp] + CO2 + Acyl-carrier protein (R04726, EC 2.3.1.179). Catalysed by 3-oxoacyl-[acyl-carrier-protein] synthase II: fabF.
  Tetradecanoyl-[acp] + Malonyl-[acyl-carrier protein] => 3-Oxohexadecanoyl-[acp]. Tetradecanoyl-[acp] + Malonyl-[acyl-carrier protein] <=> 3-Oxohexadecanoyl-[acp] + CO2 + Acyl-carrier protein (R04968, EC 2.3.1.179). Catalysed by 3-oxoacyl-[acyl-carrier-protein] synthase II: fabF.
  Acetyl-CoA <=> Malonyl-CoA. ATP + Acetyl-CoA + HCO3- <=> ADP + Orthophosphate + Malonyl-CoA (R00742, EC 6.4.1.2). Catalysed by acetyl-CoA carboxylase, biotin carboxylase subunit: accC (ACIUZZ_09050); acetyl-CoA carboxylase carboxyl transferase subunit beta: accD (ACIUZZ_09045); acetyl-CoA carboxylase biotin carboxyl carrier protein: accB (ACIUZZ_09060).
  Acyl-[acyl-carrier protein] + Malonyl-[acyl-carrier protein] => 3-Oxoacyl-[acyl-carrier protein]. Acyl-[acyl-carrier protein] + Malonyl-[acyl-carrier protein] <=> 3-Oxoacyl-[acyl-carrier protein] + CO2 + Acyl-carrier protein (R02768, EC 2.3.1.179). Catalysed by 3-oxoacyl-[acyl-carrier-protein] synthase II: fabF.
  Hexadecanoyl-[acp] + Malonyl-[acyl-carrier protein] => 3-Oxostearoyl-[acp]. Hexadecanoyl-[acp] + Malonyl-[acyl-carrier protein] <=> 3-Oxostearoyl-[acp] + Acyl-carrier protein + CO2 (R07762, EC 2.3.1.179). Catalysed by 3-oxoacyl-[acyl-carrier-protein] synthase II: fabF.

This pathway is Fatty acid biosynthesis - Acetobacterium malicum subsp. dehalogenans.
KEGG pathway amaj00061
Class: Metabolism > Lipid metabolism

Modules complete in this genome
  Fatty acid biosynthesis, elongation (M00083)
